Pathway: Glycolysis / Gluconeogenesis - Microbacterium wangchenii
KEGG pathway mwa00010
Organism: Microbacterium wangchenii (Prokaryotes > Bacteria > Actinomycetota > Microbacterium)
The steps and any description are KEGG's general ones. This genome's genes are matched to them by orthology.
Class: Metabolism > Carbohydrate metabolism

Glycolysis (Embden-Meyerhof pathway), glucose => pyruvate (module M00001, complete in this genome)
Step 1: alpha-D-Glucose => alpha-D-Glucose 6-phosphate. ATP + alpha-D-Glucose <=> ADP + alpha-D-Glucose 6-phosphate (R01786, EC 2.7.1.2). Catalysed by glucokinase: E4K62_04215, E4K62_06940. Alternatively: Polyphosphate + alpha-D-Glucose <=> Polyphosphate + alpha-D-Glucose 6-phosphate (R02189, EC 2.7.1.63). Catalysed by polyphosphate glucokinase: E4K62_09210.
Step 2: alpha-D-Glucose 6-phosphate <=> D-Fructose 6-phosphate (R13199, EC 5.3.1.9). Catalysed by glucose-6-phosphate isomerase: E4K62_07455, E4K62_07765; glucose-6-phosphate isomerase, archaeal: E4K62_09240.
Step 3: D-Fructose 6-phosphate => D-Fructose 1,6-bisphosphate. ATP + D-Fructose 6-phosphate <=> ADP + D-Fructose 1,6-bisphosphate (R00756, EC 2.7.1.11). Catalysed by ATP-dependent phosphofructokinase / diphosphate-dependent phosphofructokinase: E4K62_05965.
Step 4: D-Fructose 1,6-bisphosphate <=> Glycerone phosphate + D-Glyceraldehyde 3-phosphate (R01068, EC 4.1.2.13). Catalysed by fructose-bisphosphate aldolase, class II: E4K62_08420, fbaA (E4K62_11935), E4K62_16535.
Step 5: Glycerone phosphate <=> D-Glyceraldehyde 3-phosphate. D-Glyceraldehyde 3-phosphate <=> Glycerone phosphate (R01015, EC 5.3.1.1). Catalysed by triosephosphate isomerase (TIM): E4K62_02430, E4K62_07735.
Step 6: D-Glyceraldehyde 3-phosphate <=> 3-Phospho-D-glyceroyl phosphate. D-Glyceraldehyde 3-phosphate + Orthophosphate + NAD+ <=> 3-Phospho-D-glyceroyl phosphate + NADH + H+ (R01061, EC 1.2.1.12). Catalysed by glyceraldehyde 3-phosphate dehydrogenase (phosphorylating): E4K62_01820, gap (E4K62_07725), gap (E4K62_12600).
Step 7: 3-Phospho-D-glyceroyl phosphate <=> 3-Phospho-D-glycerate. ATP + 3-Phospho-D-glycerate <=> ADP + 3-Phospho-D-glyceroyl phosphate (R01512, EC 2.7.2.3). Catalysed by phosphoglycerate kinase: E4K62_07730.
Step 8: 3-Phospho-D-glycerate <=> 2-Phospho-D-glycerate. 2-Phospho-D-glycerate <=> 3-Phospho-D-glycerate (R01518, EC 5.4.2.11). Catalysed by 2,3-bisphosphoglycerate-dependent phosphoglycerate mutase: E4K62_13265; 2,3-bisphosphoglycerate-dependent phosphoglycerate mutase: E4K62_07445.
Step 9: 2-Phospho-D-glycerate <=> Phosphoenolpyruvate. 2-Phospho-D-glycerate <=> Phosphoenolpyruvate + H2O (R00658, EC 4.2.1.11). Catalysed by enolase 1/2/3: E4K62_12100.
Step 10: Phosphoenolpyruvate => Pyruvate. ATP + Pyruvate <=> ADP + Phosphoenolpyruvate (R00200, EC 2.7.1.40). Catalysed by pyruvate kinase: pyk (E4K62_08495).

Gluconeogenesis, oxaloacetate => fructose-6P (module M00003, complete in this genome)
Step 1: Oxaloacetate => Phosphoenolpyruvate. GTP + Oxaloacetate <=> GDP + Phosphoenolpyruvate + CO2 (R00431, EC 4.1.1.32). Catalysed by phosphoenolpyruvate carboxykinase (GTP): E4K62_04530. Alternatively: ITP + Oxaloacetate <=> IDP + Phosphoenolpyruvate + CO2 (R00726, EC 4.1.1.32). Catalysed by phosphoenolpyruvate carboxykinase (GTP): E4K62_04530.
Step 2: Phosphoenolpyruvate <=> 2-Phospho-D-glycerate. Reaction R00658 (E4K62_12100), as in step 9 of module M00001.
Step 3: 2-Phospho-D-glycerate <=> 3-Phospho-D-glycerate. Reaction R01518 (E4K62_13265, E4K62_07445), as in step 8 of module M00001.
Step 4: 3-Phospho-D-glycerate <=> 3-Phospho-D-glyceroyl phosphate. Reaction R01512 (E4K62_07730), as in step 7 of module M00001.
Step 5: 3-Phospho-D-glyceroyl phosphate <=> D-Glyceraldehyde 3-phosphate. Reaction R01061 (E4K62_01820, gap), as in step 6 of module M00001.
Step 6: D-Glyceraldehyde 3-phosphate <=> Glycerone phosphate. Reaction R01015 (E4K62_02430, E4K62_07735), as in step 5 of module M00001.
Step 7: Glycerone phosphate + D-Glyceraldehyde 3-phosphate <=> D-Fructose 1,6-bisphosphate. Reaction R01068 (E4K62_08420, fbaA, E4K62_16535), as in step 4 of module M00001.
Step 8: D-Fructose 1,6-bisphosphate => D-Fructose 6-phosphate. D-Fructose 1,6-bisphosphate + H2O <=> D-Fructose 6-phosphate + Orthophosphate (R00762, EC 3.1.3.11). Catalysed by fructose-1,6-bisphosphatase II: glpX (E4K62_11930).

Pyruvate oxidation, pyruvate => acetyl-CoA (module M00307, complete in this genome)
Step 1: Pyruvate + Thiamin diphosphate => 2-(alpha-Hydroxyethyl)thiamine diphosphate. Pyruvate + Thiamin diphosphate <=> 2-(alpha-Hydroxyethyl)thiamine diphosphate + CO2 (R00014, EC 1.2.4.1). Catalysed by pyruvate dehydrogenase E1 component: aceE (E4K62_09380).
Step 2: 2-(alpha-Hydroxyethyl)thiamine diphosphate + Enzyme N6-(lipoyl)lysine <=> [Dihydrolipoyllysine-residue acetyltransferase] S-acetyldihydrolipoyllysine + Thiamin diphosphate (R03270, EC 1.2.4.1). Catalysed by pyruvate dehydrogenase E1 component: aceE.
Step 3: [Dihydrolipoyllysine-residue acetyltransferase] S-acetyldihydrolipoyllysine <=> Acetyl-CoA + Enzyme N6-(dihydrolipoyl)lysine. Acetyl-CoA + Enzyme N6-(dihydrolipoyl)lysine <=> CoA + [Dihydrolipoyllysine-residue acetyltransferase] S-acetyldihydrolipoyllysine (R02569, EC 2.3.1.12). Catalysed by pyruvate dehydrogenase E2 component (dihydrolipoyllysine-residue acetyltransferase): sucB (E4K62_09065), E4K62_15365.
- Alternative to steps 1-3: Pyruvate => Acetyl-CoA. Pyruvate + CoA + NAD+ <=> Acetyl-CoA + CO2 + NADH + H+ (R00209, EC 1.2.1.104). Catalysed by pyruvate dehydrogenase E1 component: aceE; dihydrolipoyl dehydrogenase: lpdA (E4K62_06890), lpdA (E4K62_09060); pyruvate dehydrogenase E2 component (dihydrolipoyllysine-residue acetyltransferase): sucB, E4K62_15365.
Step 4: Enzyme N6-(dihydrolipoyl)lysine <=> Enzyme N6-(lipoyl)lysine. Enzyme N6-(dihydrolipoyl)lysine + NAD+ <=> Enzyme N6-(lipoyl)lysine + NADH + H+ (R07618, EC 1.8.1.4). Catalysed by dihydrolipoyl dehydrogenase: lpdA.

Further reactions
- alpha-D-Glucose <=> beta-D-Glucose (R01602, EC 5.1.3.3). Catalysed by aldose 1-epimerase: E4K62_15290.
- beta-D-Glucose => beta-D-Glucose 6-phosphate. ATP + beta-D-Glucose <=> ADP + beta-D-Glucose 6-phosphate (R01600, EC 2.7.1.2). Catalysed by glucokinase: E4K62_04215, E4K62_06940.
- beta-D-Glucose => beta-D-Glucose 6-phosphate. Polyphosphate + beta-D-Glucose <=> Polyphosphate + beta-D-Glucose 6-phosphate (R02187, EC 2.7.1.63). Catalysed by polyphosphate glucokinase: E4K62_09210.
- alpha-D-Glucose 6-phosphate <=> beta-D-Glucose 6-phosphate (R02739, EC 5.3.1.9). Catalysed by glucose-6-phosphate isomerase: E4K62_07455, E4K62_07765; glucose-6-phosphate isomerase, archaeal: E4K62_09240.
- alpha-D-Glucose 6-phosphate <=> beta-D-Fructose 6-phosphate (R02740, EC 5.3.1.9). Catalysed by glucose-6-phosphate isomerase: E4K62_07455, E4K62_07765; glucose-6-phosphate isomerase, archaeal: E4K62_09240.
- D-Fructose 6-phosphate <=> D-Fructose 1,6-bisphosphate. Diphosphate + D-Fructose 6-phosphate <=> Orthophosphate + D-Fructose 1,6-bisphosphate (R00764, EC 2.7.1.90). Catalysed by ATP-dependent phosphofructokinase / diphosphate-dependent phosphofructokinase: E4K62_05965.
- Pyruvate <=> Phosphoenolpyruvate. ATP + Pyruvate + H2O <=> AMP + Phosphoenolpyruvate + Orthophosphate (R00199, EC 2.7.9.2). Catalysed by pyruvate, water dikinase: E4K62_06755.
- Acetate => Acetyl-CoA. ATP + Acetate + CoA <=> AMP + Diphosphate + Acetyl-CoA (R00235, EC 6.2.1.1). Catalysed by acetyl-CoA synthetase: acs (E4K62_13470).
- Acetaldehyde <=> Acetate. Acetaldehyde + NAD+ + H2O <=> Acetate + NADH + H+ (R00710, EC 1.2.1.3). Catalysed by aldehyde dehydrogenase (NAD+): E4K62_18085.
- (S)-Lactate <=> Pyruvate. (S)-Lactate + NAD+ <=> Pyruvate + NADH + H+ (R00703, EC 1.1.1.27). Catalysed by L-lactate dehydrogenase: E4K62_01385.
- Ethanol <=> Acetaldehyde. Ethanol + NAD+ <=> Acetaldehyde + NADH + H+ (R00754, EC 1.1.1.1). Catalysed by alcohol dehydrogenase, propanol-preferring: E4K62_17995.
- D-Glucose 1-phosphate <=> alpha-D-Glucose 6-phosphate (R00959, EC 5.4.2.2). Catalysed by phosphoglucomutase: E4K62_16325.
- Salicin 6-phosphate => beta-D-Glucose 6-phosphate. Salicin 6-phosphate + H2O <=> Salicyl alcohol + beta-D-Glucose 6-phosphate (R05134, EC 3.2.1.86). Catalysed by 6-phospho-beta-glucosidase: E4K62_15240.
- Arbutin 6-phosphate => beta-D-Glucose 6-phosphate. Arbutin 6-phosphate + H2O <=> Hydroquinone + beta-D-Glucose 6-phosphate (R05133, EC 3.2.1.86). Catalysed by 6-phospho-beta-glucosidase: E4K62_15240.

Modules complete in this genome
- Glycolysis, core module involving three-carbon compounds (M00002)
- Gluconeogenesis, oxaloacetate => fructose-6P (M00003)
- Glycolysis (Embden-Meyerhof pathway), glucose => pyruvate (M00001)
- Pyruvate oxidation, pyruvate => acetyl-CoA (M00307)
